# Lipopolysaccharide biosynthesis - Leptotrichia sp. oral taxon 498
KEGG pathway leq00540
Organism: Leptotrichia sp. oral taxon 498 (Prokaryotes > Bacteria > Fusobacteriota > Leptotrichia)
The steps and any description are KEGG's general ones. This genome's genes are matched to them by orthology.
Class: Metabolism > Glycan biosynthesis and metabolism

Lipopolysaccharide (LPS) is the major component of the outer membrane of Gram-negative bacteria consisting of three domains: a hydrophobic anchor called lipid A, a non-repeating core oligosaccharide (OS) and a repetitive glycan polymer called O-antigen or O-polysaccharide (O-PS). The enzymes for the biosynthesis of lipid A are well conserved among Gram-negative bacterial species. The core OS connecting lipid A with O-antigen is divided into inner and outer parts. Five core types, K-12 and R1-R4, are identified in Escherichia coli, with the common inner part composed of Kdo (ketodeoxyoctulosonic acid) and Hep (heptose) residues and the outer part made of various sugar residues. O-antigen is the most variable part used for serotyping of pathogenic Escherichia coli, where about 170 types are known. All three domains are involved in toxicity, pathogenicity, antimicrobial resistance and other activities.

## KDO2-lipid A biosynthesis, Raetz pathway, LpxL-LpxM type (module M00060, partly present)
1) UDP-N-acetyl-alpha-D-glucosamine => UDP-3-O-(3-hydroxytetradecanoyl)-N-acetylglucosamine. (3R)-3-Hydroxytetradecanoyl-[acyl-carrier protein] + UDP-N-acetyl-alpha-D-glucosamine <=> Acyl-carrier protein + UDP-3-O-(3-hydroxytetradecanoyl)-N-acetylglucosamine (R04567, EC 2.3.1.129). Catalysed by UDP-N-acetylglucosamine acyltransferase: BCB68_09280.
2) UDP-3-O-(3-hydroxytetradecanoyl)-N-acetylglucosamine => UDP-3-O-(3-hydroxytetradecanoyl)-D-glucosamine. UDP-3-O-(3-hydroxytetradecanoyl)-N-acetylglucosamine + H2O <=> UDP-3-O-(3-hydroxytetradecanoyl)-D-glucosamine + Acetate (R04587, EC 3.5.1.108). Catalysed by UDP-3-O-[3-hydroxymyristoyl] N-acetylglucosamine deacetylase: BCB68_09290.
3) UDP-3-O-(3-hydroxytetradecanoyl)-D-glucosamine => UDP-2,3-bis(3-hydroxytetradecanoyl)glucosamine. UDP-3-O-(3-hydroxytetradecanoyl)-D-glucosamine + (3R)-3-Hydroxytetradecanoyl-[acyl-carrier protein] <=> UDP-2,3-bis(3-hydroxytetradecanoyl)glucosamine + Acyl-carrier protein (R04550, EC 2.3.1.191). Catalysed by UDP-3-O-[3-hydroxymyristoyl] glucosamine N-acyltransferase: BCB68_01345.
4) UDP-2,3-bis(3-hydroxytetradecanoyl)glucosamine => Lipid X. UDP-2,3-bis(3-hydroxytetradecanoyl)glucosamine + H2O <=> UMP + Lipid X (R04549, EC 3.6.1.54). Catalysed by UDP-2,3-diacylglucosamine hydrolase: BCB68_09275.
5) UDP-2,3-bis(3-hydroxytetradecanoyl)glucosamine + Lipid X => Lipid A disaccharide. UDP-2,3-bis(3-hydroxytetradecanoyl)glucosamine + Lipid X <=> UDP + Lipid A disaccharide (R04606, EC 2.4.1.182). Catalysed by lipid-A-disaccharide synthase: BCB68_09270.
6) Lipid A disaccharide => 2,3,2'3'-Tetrakis(3-hydroxytetradecanoyl)-D-glucosaminyl-1,6-beta-D-glucosamine 1,4'-bisphosphate. ATP + Lipid A disaccharide <=> ADP + 2,3,2'3'-Tetrakis(3-hydroxytetradecanoyl)-D-glucosaminyl-1,6-beta-D-glucosamine 1,4'-bisphosphate (R04657, EC 2.7.1.130). Catalysed by tetraacyldisaccharide 4'-kinase: BCB68_04735.
7) 2,3,2'3'-Tetrakis(3-hydroxytetradecanoyl)-D-glucosaminyl-1,6-beta-D-glucosamine 1,4'-bisphosphate => 3-Deoxy-D-manno-octulosonyl-lipid IV(A). Reaction R04658. No gene is listed for this step.
8) 3-Deoxy-D-manno-octulosonyl-lipid IV(A) => KDO2-lipid IVA. Reaction R05074. No gene is listed for this step.
9) KDO2-lipid IVA => Lauroyl-KDO2-lipid IV(A). Dodecanoyl-[acyl-carrier protein] + KDO2-lipid IVA <=> Lauroyl-KDO2-lipid IV(A) + Acyl-carrier protein (R05146, EC 2.3.1.241). Catalysed by Kdo2-lipid IVA lauroyltransferase/acyltransferase: BCB68_08245.
10) Lauroyl-KDO2-lipid IV(A) => KDO2-lipid A. Reaction R05075. No gene is listed for this step.

## Further reactions
  Octadecanoyl-[acyl-carrier protein] + H. pylori KDO2-lipid IVA <=> Stearoyl-KDO2-lipid IVA + Acyl-carrier protein (R12193, EC 2.3.1.-). Catalysed by Kdo2-lipid IVA lauroyltransferase/acyltransferase: BCB68_08245.

## Other genes on the map
  BCB68_03215: glycosyl transferase [K02843; EC 2.4.99.24]
